A KEGG organism pathway
Organism: Haematobacter massiliensis (Prokaryotes > Bacteria > Alphaproteobacteria > Haematobacter)
Projected from a reference pathway through KEGG orthologs, so not all of it need apply to this organism.

## Interactions and regulation (reference wiring, genes placed by orthology)
  HmaOT1_01845 [ompU] activates beta-Lactam antibiotics.
  beta-Lactam antibiotics inhibits HmaOT1_08905 [mrcA], HmaOT1_10985 [ftsI] and the complex of HmaOT1_10375 [acrB]/HmaOT1_13705 [acrB] + HmaOT1_10380 [acrA]/HmaOT1_13710 [acrA] + HmaOT1_09385 [tolC].
  beta-Lactam antibiotics indirectly activates HmaOT1_17585 [oppA] group (HmaOT1_17585 [oppA], HmaOT1_17590 [oppB], HmaOT1_17595 [oppC], HmaOT1_17600 [oppF]).
  HmaOT1_17585 [oppA] group indirectly activates nagZ.

## Genes
  HmaOT1_01845: porin [K08720]
  nagZ (HmaOT1_11485): beta-N-acetylhexosaminidase [K01207; EC 3.2.1.52]
  HmaOT1_17585: peptide ABC transporter substrate-binding protein [K15580]
  HmaOT1_17590: ABC transporter permease subunit [K15581]
  HmaOT1_17595: ABC transporter permease subunit [K15582]
  HmaOT1_17600: ABC transporter ATP-binding protein [K10823, K15583]
  HmaOT1_10380: efflux RND transporter periplasmic adaptor subunit [K03585]
  HmaOT1_13710: efflux RND transporter periplasmic adaptor subunit [K03585]
  HmaOT1_10375: multidrug efflux protein [K18138]
  HmaOT1_13705: multidrug efflux RND transporter permease subunit [K18138]
  HmaOT1_09385: transporter [K12340]
  HmaOT1_08905: penicillin-binding protein 1A [K05366; EC 2.4.99.28, 3.4.16.4]
  HmaOT1_10985: penicillin-binding protein 2 [K03587; EC 3.4.16.4]

Name of this pathway: beta-Lactam resistance - Haematobacter massiliensis
KEGG pathway hml01501
Class: Human Diseases > Drug resistance: antimicrobial
